Organism: Vaccinium macrocarpon
Source: MapMan bin assignment (PLAZA 5.0)

Genes assigned to this bin (2):
- vmacro13835
- vmacro22839

MapMan bin: Phytohormone action > salicylic acid > conjugation and degradation > salicylic acid 3-hydroxylase (DLO)
Identifier: 11.8.3.4
Parent bin: Phytohormone action > salicylic acid > conjugation and degradation
